Pathway: Arginine and proline metabolism - Sideroxydans sp. CL21
KEGG pathway side00330
Organism: Sideroxydans sp. CL21 (Prokaryotes > Bacteria > Pseudomonadota > Betaproteobacteria)
The steps and any description are KEGG's general ones. This genome's genes are matched to them by orthology.
Class: Metabolism > Amino acid metabolism

[Reactions]
* S-Adenosylmethioninamine + Putrescine => Spermidine. S-Adenosylmethioninamine + Putrescine <=> 5'-Methylthioadenosine + Spermidine (R01920, EC 2.5.1.16). Catalysed by spermidine synthase: source:FIG (SIDCL21_1111).
* L-Glutamyl 5-phosphate => L-Glutamate 5-semialdehyde. L-Glutamate 5-semialdehyde + Orthophosphate + NADP+ <=> L-Glutamyl 5-phosphate + NADPH + H+ (R03313, EC 1.2.1.41). Catalysed by glutamate-5-semialdehyde dehydrogenase: source:FIG (SIDCL21_0536).
* L-erythro-4-Hydroxyglutamate => (4R)-4-Hydroxy-2-oxoglutarate. D-Aspartate + (4R)-4-Hydroxy-2-oxoglutarate <=> Oxaloacetate + L-erythro-4-Hydroxyglutamate (R05053, EC 2.6.1.21). Catalysed by D-alanine transaminase: source:FIG (SIDCL21_2868).
